PlantSEED subsystem: Homomethionine biosynthesis

Organism: Populus trichocarpa. PlantSEED functional roles with their genes and reactions; genes were assigned by protein similarity to curated Arabidopsis enzymes.

Methylthioalkylmalate dehydratase large subunit (EC 4.2.1.170)
  genes: Potri.008G172500, Potri.010G065100
  2-(4'-Methylthio)butylmalate <=> 3-(4'-Methylthio)butylmalate
  2-(7'-Methylthio)heptylmalate <=> 3-(7'-Methylthio)heptylmalate
  2-(5'-Methylthio)pentylmalate <=> 3-(5'-Methylthio)pentylmalate
  2-(6'-Methylthio)hexylmalate <=> 3-(6'-Methylthio)hexylmalate
  2-(3'-Methylthio)propylmalate <=> 3-(3'-Methylthio)propylmalate
  2-(2'-Methylthio)ethylmalate <=> 3-(2'-Methylthio)ethylmalate
2-oxo-5-methylthiopentanoate transaminase (EC 2.6.1.-)
  genes: Potri.007G008000
  8-Methylthio-2-octanoic acid + Amino-Acids-20 <=> Tetrahomomethionine + 2-Oxo-carboxylates
  10-Methylthio-2-decanoic acid + Amino-Acids-20 <=> Hexahomomethionine + 2-Oxo-carboxylates
  2-Oxo-6-methylthiohexanoic acid + Amino-Acids-20 <=> Dihomomethionine + 2-Oxo-carboxylates
  9-Methylthio-2-nonanoic acid + Amino-Acids-20 <=> Pentahomomethionine + 2-Oxo-carboxylates
  2-Oxo-7-methylthioheptanoic acid + Amino-Acids-20 <=> Trihomomethionine + 2-Oxo-carboxylates
  2-Oxo-5-methylthiopentanoic acid + Amino-Acids-20 <=> Homomethionine + 2-Oxo-carboxylates

Class: Amino acids; Specialized metabolism

MetaCyc pathways covered: L-homomethionine biosynthesis; aliphatic glucosinolate biosynthesis, side chain elongation cycle